Organism: Quercus lobata
Source: MapMan bin assignment (PLAZA 5.0)

Genes assigned to this bin (10):
LOC115994534, QL09p015881, QL02p097506, LOC115981605, QL04p049599, QL05p010771, QL12p041486, LOC115977218, LOC115977624, LOC115974879

MapMan bin: Phytohormone action > cytokinin > perception and signal transduction > B-type ARR response activator
Identifier: 11.4.2.4
Parent bin: Phytohormone action > cytokinin > perception and signal transduction
